MapMan bin: Protein biosynthesis > ribosome biogenesis > large ribosomal subunit (LSU) > LSU proteome > component eL38
Species: Marchantia polymorpha
Database: MapMan bin assignment (MapMan store resource 538)
Identifier: 17.1.2.1.40
Parent bin: Protein biosynthesis > ribosome biogenesis > large ribosomal subunit (LSU) > LSU proteome

Genes assigned to this bin (1):
- mapoly0009s0137
